# D-Amino acid metabolism - Drosophila pseudoobscura
KEGG pathway dpo00470
Organism: Drosophila pseudoobscura (Eukaryotes > Animals > Insects > Diptera)
Projected from a reference pathway through KEGG orthologs, so not all of it need apply to this organism.
Class: Metabolism > Metabolism of other amino acids

Reactions:
cis-4-Hydroxy-D-proline => 1-Pyrroline-4-hydroxy-2-carboxylate. cis-4-Hydroxy-D-proline + Oxygen <=> 1-Pyrroline-4-hydroxy-2-carboxylate + Hydrogen peroxide (R04221, EC 1.4.3.3). Catalysed by D-amino-acid oxidase: Daao2 (4816254).
D-Ornithine => 5-Amino-2-oxopentanoic acid. D-Ornithine + H2O + Oxygen <=> 5-Amino-2-oxopentanoic acid + Ammonia + Hydrogen peroxide (R02457, EC 1.4.3.3). Catalysed by D-amino-acid oxidase: Daao2.
D-Arginine => 5-Guanidino-2-oxopentanoate. D-Arginine + H2O + Oxygen <=> 5-Guanidino-2-oxopentanoate + Ammonia + Hydrogen peroxide (R02923, EC 1.4.3.3). Catalysed by D-amino-acid oxidase: Daao2.
D-Aspartate => Oxaloacetate. D-Aspartate + H2O + Oxygen <=> Oxaloacetate + Ammonia + Hydrogen peroxide (R00359, EC 1.4.3.1). Catalysed by D-aspartate oxidase: Daao1 (4805324).
D-Glutamine => D-Glutamate. D-Glutamine + H2O <=> D-Glutamate + Ammonia (R01579, EC 3.5.1.2). Catalysed by glutaminase: GLS (4804764).
D-Proline => 1-Pyrroline-2-carboxylate. D-Proline + Oxygen <=> 1-Pyrroline-2-carboxylate + Hydrogen peroxide (R02894, EC 1.4.3.3). Catalysed by D-amino-acid oxidase: Daao2.

Compounds on the reference map, across all species:
Pyruvate; L-Glutamate; 2-Oxoglutarate; Oxaloacetate; Glycine; L-Alanine; L-Lysine; L-Aspartate; L-Arginine; L-Glutamine; L-Serine; L-Methionine; L-Ornithine; L-Phenylalanine; Acetaldehyde; L-Cysteine; D-Alanine; Putrescine; L-Histidine; L-Proline; Phenylpyruvate; L-Threonine; D-Glutamate; D-Aspartate; 5-Aminopentanoate; 2,5-Dioxopentanoate; D-Ornithine; N-Acetyl-L-glutamate; LL-2,6-Diaminoheptanedioate; meso-2,6-Diaminoheptanedioate; UDP-N-acetylmuramoyl-L-alanyl-D-glutamate; D-Lysine; D-Serine; D-Proline; D-Arginine; D-Cysteine; D-Glutamine; D-Threonine; D-Methionine; D-Alanyl-D-alanine; 5-Amino-2-oxopentanoic acid; Hydroxyproline; 4-Methylthio-2-oxobutanoic acid; Bacitracin; Cadaverine; D-Lombricine; 5-Oxo-D-proline; D-Phenylalanine; N-Phospho-D-lombricine; 6-Amino-2-oxohexanoate; 2-Amino-4-oxopentanoic acid; cis-4-Hydroxy-D-proline; 1-Pyrroline-2-carboxylate; 5-Guanidino-2-oxopentanoate; 5-D-Glutamyl-D-glutamyl-peptide; (2R,4S)-2,4-Diaminopentanoate; O-D-Alanyl-poly(ribitol phosphate); 1-Pyrroline-4-hydroxy-2-carboxylate; D-Alanyl-alanyl-poly(glycerolphosphate); (2R,5S)-2,5-Diaminohexanoate; N-Acetyl-D-phenylalanine; 2-Amino-5-oxohexanoate; Linatine; 2-Oxo-4-hydroxy-5-aminovalerate; Pyrrole-2-carboxylate; D-Histidine; Staphylopine; (2S)-2-Amino-4-{[(1R)-1-carboxy-2-(1H-imidazol-4-yl)ethyl]amino}butanoate; N-Acetyl-D-glutamate

Related pathways:
Glycolysis / Gluconeogenesis; Citrate cycle (TCA cycle); Alanine, aspartate and glutamate metabolism; Glycine, serine and threonine metabolism; Cysteine and methionine metabolism; Lysine degradation; Arginine and proline metabolism; Histidine metabolism; Phenylalanine metabolism; Pyruvate metabolism
